MapMan bin: Protein homeostasis > proteolysis > serine-type peptidase activities
Species: Malus domestica
Database: MapMan bin assignment (PLAZA 5.0)
Identifier: 19.4.2
Parent bin: Protein homeostasis > proteolysis
Child terms with annotated genes: Protein homeostasis > proteolysis > serine-type peptidase activities > S8-class protease (subtilisin) families (55); Protein homeostasis > proteolysis > serine-type peptidase activities > S9-class plastidial glutamyl peptidase (CGEP) (2); Protein homeostasis > proteolysis > serine-type peptidase activities > S10-class serine carboxypeptidase (SCPL) (50); Protein homeostasis > proteolysis > serine-type peptidase activities > S1-class protease (Deg) (18); Protein homeostasis > proteolysis > serine-type peptidase activities > S16-class protease (LON) (14); Protein homeostasis > proteolysis > serine-type peptidase activities > S49-class plastidial protease (SppA) (2); Protein homeostasis > proteolysis > serine-type peptidase activities > S54-class protease (RBL)) (38); Protein homeostasis > proteolysis > serine-type peptidase activities > S28-class serine carboxypeptidase (9); Protein homeostasis > proteolysis > serine-type peptidase activities > mitochondrion Clp-type protease complex (6); Protein homeostasis > proteolysis > serine-type peptidase activities > chloroplast Clp-type protease complex (22)

Protein homeostasis > proteolysis > serine-type peptidase activities > S8-class protease (subtilisin) families (55):
- MD00G1035000
- MD00G1093400
- MD00G1096900
- MD01G1188800
- MD01G1203100
- MD02G1045500
- MD02G1093500
- MD02G1196800
- MD02G1196900
- MD02G1289100
- MD02G1289400
- MD02G1289500
- MD03G1002600
- MD03G1039300
- MD04G1236800
- MD04G1236900
- MD05G1055900
- MD05G1120100
- MD05G1188400
- MD05G1352200
- MD07G1037500
- MD07G1037600
- MD07G1085300
- MD07G1206200
- MD07G1206400
- MD07G1206700
- MD07G1207000
- MD07G1272600
- MD08G1087900
- MD08G1088000
- MD08G1098100
- MD09G1132600
- MD09G1180500
- MD10G1123500
- MD10G1175900
- MD10G1240800
- MD10G1270100
- MD10G1326200
- MD10G1341300
- MD11G1039600
- MD11G1092000
- MD11G1133600
- MD12G1022500
- MD13G1242900
- MD14G1139300
- MD15G1072700
- MD15G1080300
- MD15G1080600
- MD15G1183900
- MD15G1218800
- MD15G1285300
- MD15G1292900
- MD16G1249700
- MD17G1120300
- MD17G1152800

Protein homeostasis > proteolysis > serine-type peptidase activities > S9-class plastidial glutamyl peptidase (CGEP) (2):
MD00G1179200, MD03G1294700

Protein homeostasis > proteolysis > serine-type peptidase activities > S10-class serine carboxypeptidase (SCPL) (50):
MD00G1032400 MD00G1170000 MD01G1102600 MD01G1110700 MD02G1300900 MD03G1129600 MD04G1245700 MD05G1015400 MD05G1015500 MD05G1102900 MD05G1103100 MD05G1103600 MD05G1103800 MD05G1158200 MD05G1322000 MD06G1132500 MD07G1023100 MD07G1169500 MD07G1176500 MD08G1106600 MD08G1237600 MD08G1237700 MD08G1237800 MD08G1238200 MD08G1238400
MD09G1066700 MD10G1015500 MD10G1108700 MD10G1151200 MD10G1300000 MD11G1146500 MD11G1151400 MD12G1264200 MD13G1004200 MD13G1004300 MD13G1004500 MD13G1025000 MD13G1061200 MD13G1129200 MD14G1148900 MD15G1067200 MD15G1087200 MD15G1087300 MD15G1087400 MD15G1148300 MD15G1151600 MD16G1003100 MD16G1003300 MD16G1027500 MD16G1129200

Protein homeostasis > proteolysis > serine-type peptidase activities > S1-class protease (Deg) (18):
- MD17G1034100
- MD12G1215600
- MD17G1038500
- MD17G1038400
- MD11G1298100
- MD06G1178100
- MD06G1178200
- MD09G1032500
- MD05G1312100
- MD17G1256700
- MD00G1056100
- MD10G1291600
- MD04G1201900
- MD09G1037000
- MD09G1050500
- MD14G1184600
- MD08G1000100
- MD05G1281600

Protein homeostasis > proteolysis > serine-type peptidase activities > S16-class protease (LON) (14):
- MD02G1284000
- MD04G1056900
- MD04G1193200
- MD06G1043200
- MD06G1197800
- MD07G1050000
- MD08G1023400
- MD08G1111400
- MD12G1206100
- MD14G1036300
- MD14G1205300
- MD15G1020800
- MD15G1090900
- MD16G1267600

Protein homeostasis > proteolysis > serine-type peptidase activities > S49-class plastidial protease (SppA) (2):
MD06G1207100 MD14G1217600

Protein homeostasis > proteolysis > serine-type peptidase activities > S54-class protease (RBL)) (38):
- MD00G1013900
- MD00G1022400
- MD00G1143800
- MD00G1178800
- MD01G1110300
- MD01G1198000
- MD03G1090500
- MD03G1281100
- MD04G1065500
- MD04G1130000
- MD07G1176100
- MD07G1265400
- MD07G1265600
- MD08G1173800
- MD09G1085700
- MD10G1004100
- MD11G1100200
- MD11G1100400
- MD11G1101200
- MD11G1102100
- MD11G1103000
- MD11G1103500
- MD11G1104300
- MD11G1105000
- MD11G1106300
- MD11G1107000
- MD11G1108000
- MD11G1261200
- MD12G1049100
- MD12G1096200
- MD12G1143100
- MD13G1136300
- MD14G1089500
- MD14G1214000
- MD15G1097700
- MD15G1402100
- MD15G1422300
- MD17G1074600

Protein homeostasis > proteolysis > serine-type peptidase activities > S28-class serine carboxypeptidase (9):
MD12G1032200, MD11G1152000, MD03G1129900, MD15G1302800, MD15G1248500, MD03G1130100, MD02G1110800, MD15G1248700, MD11G1151900

Protein homeostasis > proteolysis > serine-type peptidase activities > mitochondrion Clp-type protease complex (6):
- MD06G1063900
- MD01G1218600
- MD07G1288500
- MD08G1248400
- MD04G1077600
- MD00G1089200

Protein homeostasis > proteolysis > serine-type peptidase activities > chloroplast Clp-type protease complex (22):
MD00G1055600, MD00G1140700, MD02G1275200, MD02G1320000, MD03G1292800, MD04G1052700, MD04G1200900, MD05G1045200, MD05G1098400, MD05G1265700, MD06G1047500, MD06G1128400, MD06G1132300, MD07G1043100, MD10G1052100, MD10G1104200, MD12G1213400, MD13G1045100, MD14G1148700, MD14G1223300, MD16G1046400, MD16G1064900
